Organism: Veillonella montpellierensis DNF00314. Proteins placed by automatic annotation (unreviewed entries).

Sub-pathway: L-homocysteine from S-adenosyl-L-homocysteine
Step 1 of 1: adenosylhomocysteinase (EC 3.13.2.1). Genes: HMPREF0872_00090 (A0A096CSS7)
  S-adenosyl-L-homocysteine + H2O = L-homocysteine + adenosine [RHEA:21708]

Pathway: L-homocysteine biosynthesis (amino-acid biosynthesis) in Veillonella montpellierensis DNF00314.
